Pathway: Glyoxylate and dicarboxylate metabolism - Mycolicibacterium chitae
KEGG pathway mcht00630
Organism: Mycolicibacterium chitae (Prokaryotes > Bacteria > Actinomycetota > Mycolicibacterium)
Genes are placed on KEGG's reference pathway by orthology. The organism may not use every step.
Class: Metabolism > Carbohydrate metabolism

Glyoxylate cycle (module M00012, complete in this genome):
(1) Acetyl-CoA + Oxaloacetate <=> Citrate. Citrate + CoA <=> Acetyl-CoA + H2O + Oxaloacetate (R00351, EC 2.3.3.1, 2.3.3.5). Catalysed by citrate synthase: MCHIJ_22690, gltA (MCHIJ_22720), gltA1 (MCHIJ_45240).
(2) Citrate <=> cis-Aconitate. Citrate <=> cis-Aconitate + H2O (R01325, EC 4.2.1.3). Catalysed by aconitate hydratase: acnA (MCHIJ_41100).
(3) cis-Aconitate <=> Isocitrate. Isocitrate <=> cis-Aconitate + H2O (R01900, EC 4.2.1.3). Catalysed by aconitate hydratase: acnA.
(4) Isocitrate => Glyoxylate. Isocitrate <=> Succinate + Glyoxylate (R00479, EC 4.1.3.1). Catalysed by isocitrate/methylisocitrate lyase: aceA_2 (MCHIJ_37130), aceA_1 (MCHIJ_03670).
(5) Acetyl-CoA + Glyoxylate <=> (S)-Malate. (S)-Malate + CoA <=> Acetyl-CoA + H2O + Glyoxylate (R00472, EC 2.3.3.9). Catalysed by malate synthase: glcB (MCHIJ_37600).
(6) (S)-Malate <=> Oxaloacetate. (S)-Malate + NAD+ <=> Oxaloacetate + NADH + H+ (R00342, EC 1.1.1.37). Catalysed by malate dehydrogenase: mdh (MCHIJ_50430).

Propanoyl-CoA metabolism, propanoyl-CoA => succinyl-CoA (module M00741, complete in this genome):
(1) Propanoyl-CoA => (S)-Methylmalonyl-CoA. ATP + Propanoyl-CoA + HCO3- <=> ADP + Orthophosphate + (S)-Methylmalonyl-CoA (R01859, EC 6.4.1.3). Catalysed by acetyl-CoA/propionyl-CoA/long-chain acyl-CoA carboxylase, biotin carboxylase, biotin carboxyl carrier protein: MCHIJ_50410; acetyl-CoA/propionyl-CoA carboxylase carboxyl transferase subunit: MCHIJ_33620.
(2) (S)-Methylmalonyl-CoA => (R)-Methylmalonyl-CoA. (R)-Methylmalonyl-CoA <=> (S)-Methylmalonyl-CoA (R02765, EC 5.1.99.1). Catalysed by methylmalonyl-CoA/ethylmalonyl-CoA epimerase: mce (MCHIJ_28200).
(3) (R)-Methylmalonyl-CoA <=> Succinyl-CoA (R00833, EC 5.4.99.2). Catalysed by methylmalonyl-CoA mutase: MCHIJ_40940, mutA (MCHIJ_40950); methylmalonyl-CoA mutase, N-terminal domain: MCHIJ_28480; methylmalonyl-CoA mutase, C-terminal domain: MCHIJ_28490.

Further reactions:
* Acetyl-CoA => Acetoacetyl-CoA. 2 Acetyl-CoA <=> CoA + Acetoacetyl-CoA (R00238, EC 2.3.1.9). Catalysed by acetyl-CoA C-acetyltransferase: fadA6 (MCHIJ_19550), MCHIJ_19690, MCHIJ_20080, MCHIJ_20890, MCHIJ_21130, MCHIJ_22210, MCHIJ_23440, MCHIJ_25090, MCHIJ_28210, MCHIJ_36500, MCHIJ_37000, MCHIJ_37900, MCHIJ_49720, MCHIJ_02130, fadA2 (MCHIJ_06910).
* (2S)-Ethylmalonyl-CoA <=> (2R)-Ethylmalonyl-CoA (R09979, EC 5.1.99.1). Catalysed by methylmalonyl-CoA/ethylmalonyl-CoA epimerase: mce.
* D-Ribulose 1,5-bisphosphate => 2-Phosphoglycolate + 3-Phospho-D-glycerate. D-Ribulose 1,5-bisphosphate + Oxygen <=> 3-Phospho-D-glycerate + 2-Phosphoglycolate (R03140, EC 4.1.1.39). Catalysed by ribulose-bisphosphate carboxylase large chain: cbbL (MCHIJ_47230); ribulose-bisphosphate carboxylase small chain: MCHIJ_47220.
* 2-Phosphoglycolate => Glycolate. 2-Phosphoglycolate + H2O <=> Glycolate + Orthophosphate (R01334, EC 3.1.3.18). Catalysed by phosphoglycolate phosphatase: MCHIJ_33810.
* Glycolate + Oxygen <=> Glyoxylate + Hydrogen peroxide (R00475, EC 1.1.3.15). Catalysed by glycolate dehydrogenase FAD-linked subunit: MCHIJ_27170.
* Hydrogen peroxide => Oxygen. 2 Hydrogen peroxide <=> Oxygen + 2 H2O (R00009, EC 1.11.1.6). Catalysed by catalase: MCHIJ_24840, MCHIJ_11050.
* Glycine => L-Serine. 5,10-Methylenetetrahydrofolate + Glycine + H2O <=> Tetrahydrofolate + L-Serine (R00945, EC 2.1.2.1). Catalysed by glycine hydroxymethyltransferase: glyA (MCHIJ_25280).
* Glycine => Ammonia. Glycine + Tetrahydrofolate + NAD+ <=> 5,10-Methylenetetrahydrofolate + Ammonia + CO2 + NADH + H+ (R01221, EC 1.4.1.27). Catalysed by glycine cleavage system P protein (glycine dehydrogenase): gcvP (MCHIJ_37580); dihydrolipoyl dehydrogenase: lpdA (MCHIJ_03720); glycine cleavage system T protein (aminomethyltransferase): gcvT (MCHIJ_34210); glycine cleavage system H protein: gcvH (MCHIJ_37520).
* 2-Oxoglutarate + Glyoxylate => 2-Hydroxy-3-oxoadipate. 2-Hydroxy-3-oxoadipate + CO2 <=> 2-Oxoglutarate + Glyoxylate (R00474, EC 2.2.1.5). Catalysed by multifunctional 2-oxoglutarate metabolism enzyme: kgd (MCHIJ_27020).
* Glycolate => Glyoxylate. Glycolate + Acceptor <=> Glyoxylate + Reduced acceptor (R00476, EC 1.1.99.14). Catalysed by glycolate dehydrogenase FAD-linked subunit: MCHIJ_27170.
* L-Glutamate => L-Glutamine. ATP + L-Glutamate + Ammonia <=> ADP + Orthophosphate + L-Glutamine (R00253, EC 6.3.1.2). Catalysed by glutamine synthetase: glnA_1 (MCHIJ_34010), glnA_2 (MCHIJ_34100).
* D-Glycerate => 2-Phospho-D-glycerate. D-Glycerate + ATP <=> 2-Phospho-D-glycerate + ADP (R08572, EC 2.7.1.165). Catalysed by glycerate 2-kinase: MCHIJ_44630.
* Acetate => Acetyl-CoA. ATP + Acetate + CoA <=> AMP + Diphosphate + Acetyl-CoA (R00235, EC 6.2.1.1). Catalysed by acetyl-CoA synthetase: MCHIJ_12610, MCHIJ_14500, MCHIJ_18400.
* N-Formylderivatives => Formate. Formamide + H2O <=> Formate + Ammonia (R00524, EC 3.5.1.49). Catalysed by formamidase: MCHIJ_48580.
* N-Formylderivatives => Formate. 10-Formyltetrahydrofolate + H2O <=> Formate + Tetrahydrofolate (R00944, EC 3.5.1.10). Catalysed by formyltetrahydrofolate deformylase: purU (MCHIJ_14930).

Modules complete in this genome:
* Glyoxylate cycle (M00012)
* Propanoyl-CoA metabolism, propanoyl-CoA => succinyl-CoA (M00741)
* Glycine cleavage system (M00621)
